A KEGG organism pathway
Organism: Neisseria zoodegmatis (Prokaryotes > Bacteria > Betaproteobacteria > Neisseria)
Projected from a reference pathway through KEGG orthologs, so not all of it need apply to this organism.

Interactions and regulation (reference wiring, genes placed by orthology)
* Key: -> activation, -| inhibition, => induced expression, =| repressed expression, --- binding, -+- dissociation, ..> indirect effect, -/- lost interaction, ... state change.
* ptsI -> ptsH (phosphorylation)
* ptsH -> manX (phosphorylation)
* manX is linked to D-Mannose 6-phosphate (relation type not given)
* D-Mannose is linked to manX (relation type not given)
* Nitrogen is linked to ptsN (relation type not given)

Genes
* ptsH (SAMEA4504057_0570): phosphocarrier protein HPr [K02784]
* manX (SAMEA4504057_0571): PTS system, IIAB component [K02793; EC 2.7.1.191]
* ptsN (SAMEA4504057_2083): nitrogen PTS system EIIA component [K02806; EC 2.7.1.-]
* ptsI (SAMEA4504057_0569): phosphoenolpyruvate-protein phosphotransferase [K08483; EC 2.7.3.9]

The pathway described above: Phosphotransferase system (PTS) - Neisseria zoodegmatis
KEGG pathway nzo02060
Class: Environmental Information Processing > Membrane transport

The phosphoenolpyruvate (PEP)-dependent phosphotransferase system (PTS) is a major mechanism used by bacteria for uptake of carbohydrates, particularly hexoses, hexitols, and disaccharides, where the source of energy is from PEP. The PTS consists of two general components, enzyme I (EI) and histidine phosphocarrier protein (HPr), and of membrane-bound sugar specific permeases (enzymes II). Each enzyme II (EII) complex consists of one or two hydrophobic integral membrane domains (domains C and D) and two hydrophilic domains (domains A and B). EII complexes may exist as distinct proteins or as a single multidomain protein. The PTS catalyzes the uptake of carbohydrates and their conversion into their respective phosphoesters during transport. There are four successive phosphoryl transfers in the PTS. Initial autophosphorylation of EI, using PEP as a substrate, is followed by transfer of the phosphoryl group from EI to HPr. EIIA catalyzes the self-phosphoryl transfer from HPr after which the phosphoryl group is transferred to histidine or cysteine residues of EIIB. The sugar is transported through the membrane-bound EIIC and is phosphorylated by the appropriate sugar-specific EIIB.
